Organism: Halomonas beimenensis. Proteins placed by automatic annotation (unreviewed entries).

Sub-pathway: KDO(2)-lipid A from CMP-3-deoxy-D-manno-octulosonate and lipid IV(A)
Step 3 of 4: Kdo2-lipid IVA acyltransferase (EC 2.3.1.241). Genes: lpxL2 (BEI_2889, A0A291PAE0)
  an alpha-Kdo-(2->4)-alpha-Kdo-(2->6)-lipid IVA + a fatty acyl-[ACP] = an alpha-Kdo-(2->4)-alpha-Kdo-(2->6)-(acyl)-lipid IVA + holo-[ACP] [RHEA:69396]

Not placed at a step:
Other members. Genes: acpP (BEI_1249, A0A291P5S3)

Pathway: KDO(2)-lipid A biosynthesis (glycolipid biosynthesis) in Halomonas beimenensis.
